EMBL GEMs Idiomarina xiamenensis 10 D 4: Membrane Metabolism
Organism: Idiomarina xiamenensis 10 D 4
3 reactions and 2 genes.
The model file names no subsystems; reactions are grouped by the subsystem or pathway that their identifiers have in BiGG, VMH, KEGG or MetaCyc, so a group may be only a fragment of its pathway.

1. FACOALPREPH
   ATP + Coenzyme A + Phthiocerol precursor -> AMP + Diphosphate + Phthiocerol precursor bound coenzyme A  (cytosol)
   Genes: WP_008489595.1

2. PREPTTA
   Acyl carrier protein + Phthiocerol precursor bound coenzyme A <-> Coenzyme A + Phthiocerol precursor bound ACP  (cytosol)

3. PREPHACPH
   H2O + Phthiocerol precursor bound ACP -> Acyl carrier protein + H+ + Phthiocerol precursor  (cytosol)
   Genes: WP_008490041.1